# Peroxisome - Rhodococcus globerulus
KEGG pathway rgo04146
Organism: Rhodococcus globerulus (Prokaryotes > Bacteria > Actinomycetota > Rhodococcus)
Derived from the reference map by orthology, which does not show that the pathway is active here.
Class: Cellular Processes > Transport and catabolism

[Genes]
- KYT97_11415: CoA transferase [K01796; EC 5.1.99.4]
- KYT97_15110: CoA transferase [K01796; EC 5.1.99.4]
- KYT97_22810: CoA transferase [K01796; EC 5.1.99.4]
- KYT97_10300: acyl-CoA dehydrogenase family protein [K00232; EC 1.3.3.6]
- KYT97_06185: acyl--CoA ligase [K01897; EC 6.2.1.3]
- KYT97_06630: long-chain fatty acid--CoA ligase [K01897; EC 6.2.1.3]
- KYT97_16035: AMP-binding protein [K01897; EC 6.2.1.3]
- KYT97_17500: AMP-binding protein [K01897; EC 6.2.1.3]
- KYT97_17510: AMP-binding protein [K01897; EC 6.2.1.3]
- KYT97_21140: AMP-binding protein [K01897; EC 6.2.1.3]
- KYT97_21500: long-chain fatty acid--CoA ligase [K01897; EC 6.2.1.3]
- KYT97_27270: long-chain fatty acid--CoA ligase [K01897; EC 6.2.1.3]
- KYT97_27640: long-chain fatty acid--CoA ligase [K01897; EC 6.2.1.3]
- nudC (KYT97_07460): NAD(+) diphosphatase [K03426; EC 3.6.1.22]
- KYT97_23555: FAD-binding oxidoreductase [K00803; EC 2.5.1.26]
- KYT97_08665: NADP-dependent isocitrate dehydrogenase [K00031; EC 1.1.1.42]
- KYT97_04085: hydroxymethylglutaryl-CoA lyase [K01640; EC 4.1.3.4]
- KYT97_04205: hydroxymethylglutaryl-CoA lyase [K01640; EC 4.1.3.4]
- KYT97_21800: hydroxymethylglutaryl-CoA lyase [K01640; EC 4.1.3.4]
- KYT97_02520: catalase [K03781; EC 1.11.1.6]
- KYT97_12355: catalase [K03781; EC 1.11.1.6]
- KYT97_12450: catalase [K03781; EC 1.11.1.6]
- KYT97_21850: catalase [K03781; EC 1.11.1.6]
- KYT97_11120: superoxide dismutase family protein [K04565; EC 1.15.1.1]
- KYT97_13800: superoxide dismutase [K04564; EC 1.15.1.1]
- KYT97_20330: superoxide dismutase [K04564; EC 1.15.1.1]
